Protein biosynthesis > translation initiation > Pre-Initiation Complex (PIC) module > eIF2 Met-tRNA binding factor activity > eIF2 Met-tRNA binding factor complex > component eIF2-beta
Chara braunii, MapMan bin assignment (PLAZA 5.0)

Identifier: 17.4.1.2.1.2
Parent bin: Protein biosynthesis > translation initiation > Pre-Initiation Complex (PIC) module > eIF2 Met-tRNA binding factor activity > eIF2 Met-tRNA binding factor complex

Genes assigned to this bin (2):
- CBR_g38393
- CBR_g16943
